Pathway: Vitamin digestion and absorption - Lucilia cuprina (Australian sheep blowfly)
KEGG pathway lcq04977
Organism: Lucilia cuprina (Australian sheep blowfly) (Eukaryotes > Animals > Insects > Diptera)
Derived from the reference map by orthology, which does not show that the pathway is active here.
Only part of this genome's gene assignments is listed here.
Class: Organismal Systems > Digestive system

[Interactions and regulation (reference wiring, genes placed by orthology)]
  111677392 [CUBN]/111690003 [CUBN] binds Amnionless.
  Cyanocobalamin/Methylcobalamin/Cobamide coenzyme binds 111677392 [CUBN]/111690003 [CUBN].

[Genes]
  MRP (111677704): multidrug resistance-associated protein 1 isoform X1 [K05665; EC 7.6.2.3]
  111675759: protein croquemort [K13885]
  111677994: scavenger receptor class B member 1 [K13885]
  111683030: protein croquemort-like [K13885]
  111679062: thiamine transporter 1 [K14610]
  111680195: thiamine transporter 2-like [K14610]
  111680205: thiamine transporter 1-like [K14610]
  111676599: solute carrier family 23 member 1-like [K14611]
  111690546: solute carrier family 23 member 2 [K14611]
  111687061: proton-coupled folate transporter-like [K14613]
  111687153: proton-coupled folate transporter-like [K14613]
  111677392: cubilin homolog [K14616]
  111690003: cubilin homolog [K14616]
  111690495: solute carrier family 52, riboflavin transporter, member 3-A isoform X1 [K14620]
  Amnionless (111678425): protein amnionless [K18259]
